# RNA processing > pre-mRNA splicing > U2-type-intron-specific major spliceosome > U4/U6 small nuclear ribonucleoprotein particle (snRNP) > protein factor (PRPF4)

Organism: Aegilops tauschii
Source: MapMan bin assignment (PLAZA 5.0)

Genes assigned to this bin (2):
- AET2Gv20364700
- AET4Gv20377000

Identifier: 16.2.1.3.2
Parent bin: RNA processing > pre-mRNA splicing > U2-type-intron-specific major spliceosome > U4/U6 small nuclear ribonucleoprotein particle (snRNP)
